Organism: Oryza sativa Kitaake
Source: MapMan bin assignment (PLAZA 5.0)

Genes assigned to this bin (1):
- OsKitaake05g233500

MapMan bin: Photosynthesis > photophosphorylation > photosystem I > assembly and maintenance > assembly factor (PSA3)
Identifier: 1.1.4.3.8
Parent bin: Photosynthesis > photophosphorylation > photosystem I > assembly and maintenance
